A KEGG organism pathway
Organism: Magnetovirga frankeli (Prokaryotes > Bacteria > other Gammaproteobacteria > Magnetovirga)
The steps and any description are KEGG's general ones. This genome's genes are matched to them by orthology.
Only part of this genome's gene assignments is listed here.

## Reactions
* 2,4-Diamino-6-hydroxylaminotoluene <=> 2,4,6-Triaminotoluene (R08035, EC 1.8.1.22). Catalysed by dissimilatory sulfite reductase alpha subunit: dsrA (D5125_09855).

Name of this pathway: Nitrotoluene degradation - Magnetovirga frankeli
KEGG pathway mfra00633
Class: Metabolism > Xenobiotics biodegradation and metabolism
